KBase model GCF_000767275.2: Transport, Inner Membrane
Organism: Fervidobacterium islandicum
22 reactions and 55 genes.
The model file names no subsystems; reactions are grouped by the subsystem or pathway that their identifiers have in BiGG, VMH, KEGG or MetaCyc, so a group may be only a fragment of its pathway.

1. Cob(1)alamin transport via ABC system (rxn10147_c0), EC 3.6.3.33
   H2O [cytosol] + ATP [cytosol] + Cbl [extracellular space] → ADP [cytosol] + Phosphate [cytosol] + H+ [cytosol] + Cbl [cytosol]
   Genes: NA23_RS03845 and NA23_RS06900 and NA23_RS03840

2. ATP phosphohydrolase (glycerol-3-phosphate-importing) (rxn05158_c0), EC 3.6.3.20, 7.6.2.j
   H2O [cytosol] + ATP [cytosol] + Glycerol-3-phosphate [extracellular space] → ADP [cytosol] + Phosphate [cytosol] + H+ [cytosol] + Glycerol-3-phosphate [cytosol]
   Genes: (NA23_RS03315 and NA23_RS02565) or (NA23_RS02555 and NA23_RS07990) or NA23_RS02560

3. nonpolar-amino-acid-transporting ATPase (rxn05161_c0), EC 3.6.3.22
   H2O [cytosol] + ATP [cytosol] + L-Leucine [extracellular space] → ADP [cytosol] + Phosphate [cytosol] + H+ [cytosol] + L-Leucine [cytosol]
   Genes: (NA23_RS03450 and NA23_RS10115 and NA23_RS07530) or (NA23_RS07550 and NA23_RS10140 and NA23_RS07555 and NA23_RS10135 and NA23_RS06285 and NA23_RS03460) or (NA23_RS07540 and NA23_RS03440 and NA23_RS10125) or (NA23_RS10120 and NA23_RS07535 and NA23_RS03455) or (NA23_RS03445 and NA23_RS10130 and NA23_RS07545)

4. ethanesulfonate transport via ABC system (rxn05552_c0)
   H2O [cytosol] + ATP [cytosol] + ethanesulfonate [extracellular space] → ADP [cytosol] + Phosphate [cytosol] + H+ [cytosol] + ethanesulfonate [cytosol]
   Genes: NA23_RS01695

5. ATP phosphohydrolase (taurine-importing) (rxn05172_c0), EC 3.6.3.36, 3.A.1.17.-
   H2O [cytosol] + ATP [cytosol] + Taurine [extracellular space] → ADP [cytosol] + Phosphate [cytosol] + H+ [cytosol] + Taurine [cytosol]
   Genes: NA23_RS01695 or NA23_RS01690 or NA23_RS01700

6. spermidine transport via ABC system (rxn05175_c0), EC 3.6.3.31
   H2O [cytosol] + ATP [cytosol] + Spermidine [extracellular space] → ADP [cytosol] + Phosphate [cytosol] + H+ [cytosol] + Spermidine [cytosol]
   Genes: NA23_RS10070 and NA23_RS08435 and NA23_RS00820 and NA23_RS00950 and NA23_RS00960 and NA23_RS00955

7. putrescine transport via ABC system (rxn05163_c0), EC 3.6.3.31
   H2O [cytosol] + ATP [cytosol] + Putrescine [extracellular space] → ADP [cytosol] + Phosphate [cytosol] + H+ [cytosol] + Putrescine [cytosol]
   Genes: NA23_RS10070 and NA23_RS08435 and NA23_RS00820 and NA23_RS00950 and NA23_RS00960 and NA23_RS00955

8. L-arabinose transport via ABC system (rxn05173_c0)
   H2O [cytosol] + ATP [cytosol] + L-Arabinose [extracellular space] → ADP [cytosol] + Phosphate [cytosol] + H+ [cytosol] + L-Arabinose [cytosol]
   Genes: (NA23_RS08820 and NA23_RS08825 and NA23_RS02545) or NA23_RS02345 or NA23_RS09890 or NA23_RS09880

9. ATP phosphohydrolase (disaccharide-importing) (rxn05608_c0), EC 3.6.3.18
   H2O [cytosol] + ATP [cytosol] + Amylotriose [extracellular space] → ADP [cytosol] + Phosphate [cytosol] + H+ [cytosol] + Amylotriose [cytosol]
   Genes: NA23_RS04850 and NA23_RS02345 and NA23_RS04845 and NA23_RS04865

10. Maltose-ABC transport (rxn05170_c0), EC 3.6.3.18, 3.6.3.19, 3.A.1.1.-
   H2O [cytosol] + ATP [cytosol] + Maltose [extracellular space] → ADP [cytosol] + Phosphate [cytosol] + H+ [cytosol] + Maltose [cytosol]
   Genes: NA23_RS02345 or (NA23_RS08820 and NA23_RS08825 and NA23_RS02545) or NA23_RS02345 or NA23_RS02525 or (NA23_RS04850 and NA23_RS04865 and NA23_RS04845)

11. Isethionate transport via ABC system (rxn05594_c0)
   H2O [cytosol] + ATP [cytosol] + Isethionate [extracellular space] → ADP [cytosol] + Phosphate [cytosol] + H+ [cytosol] + Isethionate [cytosol]
   Genes: NA23_RS01695

12. butanesulfonate transport via ABC system (rxn05512_c0)
   H2O [cytosol] + ATP [cytosol] + butanesulfonate [extracellular space] → ADP [cytosol] + Phosphate [cytosol] + H+ [cytosol] + butanesulfonate [cytosol]
   Genes: NA23_RS01695

13. monosaccharide-transporting ATPase (rxn05160_c0), EC 3.6.3.17
   H2O [cytosol] + ATP [cytosol] + D-Ribose [extracellular space] → ADP [cytosol] + Phosphate [cytosol] + H+ [cytosol] + D-Ribose [cytosol]
   Genes: NA23_RS08410 and NA23_RS00870 and NA23_RS08400 and NA23_RS00880 and NA23_RS00875

14. sulfoacetate transport via ABC system (rxn05656_c0)
   H2O [cytosol] + ATP [cytosol] + Sulfoacetate [extracellular space] → ADP [cytosol] + Phosphate [cytosol] + H+ [cytosol] + Sulfoacetate [cytosol]
   Genes: NA23_RS01695

15. maltohexaose transport via ABC system (rxn10174_c0)
   H2O [cytosol] + ATP [cytosol] + Maltohexaose [extracellular space] → ADP [cytosol] + Phosphate [cytosol] + H+ [cytosol] + Maltohexaose [cytosol]
   Genes: NA23_RS04850 or NA23_RS04845 or NA23_RS02345 or NA23_RS04865

16. nonpolar-amino-acid-transporting ATPase (rxn05179_c0), EC 3.6.3.22
   H2O [cytosol] + ATP [cytosol] + L-Isoleucine [extracellular space] → ADP [cytosol] + Phosphate [cytosol] + H+ [cytosol] + L-Isoleucine [cytosol]
   Genes: (NA23_RS03450 and NA23_RS10115 and NA23_RS07530) or (NA23_RS07550 and NA23_RS10140 and NA23_RS07555 and NA23_RS10135 and NA23_RS06285 and NA23_RS03460) or (NA23_RS07540 and NA23_RS03440 and NA23_RS10125) or (NA23_RS07535 and NA23_RS10120 and NA23_RS03455) or (NA23_RS03445 and NA23_RS10130 and NA23_RS07545)

17. methanesulfonate transport via ABC system (rxn05621_c0)
   H2O [cytosol] + ATP [cytosol] + methanesulfonate [extracellular space] → ADP [cytosol] + Phosphate [cytosol] + H+ [cytosol] + methanesulfonate [cytosol]
   Genes: NA23_RS01695

18. ATP phosphohydrolase (polar-amino-acid-importing) (rxn05155_c0), EC 3.6.3.21, 7.4.2.1
   H2O [cytosol] + ATP [cytosol] + L-Glutamine [extracellular space] → ADP [cytosol] + Phosphate [cytosol] + L-Glutamine [cytosol] + H+ [cytosol]
   Genes: NA23_RS01210 and NA23_RS06030 and NA23_RS06035

19. nonpolar-amino-acid-transporting ATPase (rxn05168_c0), EC 3.6.3.22
   H2O [cytosol] + ATP [cytosol] + L-Valine [extracellular space] → ADP [cytosol] + Phosphate [cytosol] + H+ [cytosol] + L-Valine [cytosol]
   Genes: (NA23_RS03450 and NA23_RS10115 and NA23_RS07530) or (NA23_RS07550 and NA23_RS10140 and NA23_RS07555 and NA23_RS10135 and NA23_RS06285 and NA23_RS03460) or (NA23_RS07540 and NA23_RS03440 and NA23_RS10125) or (NA23_RS07535 and NA23_RS10120 and NA23_RS03455) or (NA23_RS03445 and NA23_RS10130 and NA23_RS07545)

20. thiamine transport via ABC system (rxn05177_c0), EC 7.6.2.p
   H2O [cytosol] + ATP [cytosol] + Thiamin [extracellular space] → ADP [cytosol] + Phosphate [cytosol] + H+ [cytosol] + Thiamin [cytosol]
   Genes: NA23_RS01215 and NA23_RS01580

21. D-Glucose-ABC transport (rxn05147_c0), EC 7.5.2.-
   H2O [cytosol] + ATP [cytosol] + D-Glucose [extracellular space] → ADP [cytosol] + Phosphate [cytosol] + D-Glucose [cytosol] + H+ [cytosol]
   Genes: (NA23_RS08820 and NA23_RS08825 and NA23_RS02545) or NA23_RS02345

22. manganese transport in via proton symport (rxn05618_c0), EC 2.A.55.-.-
   Mn2+ [extracellular space] + H+ [extracellular space] → Mn2+ [cytosol] + H+ [cytosol]